Organism: Saccharum spontaneum
Source: WildsugarcaneCyc enzyme list, placed on PMN pathways by enzyme name (computationally predicted pathway/genome database)

Steps:
1. UDP-α-D-glucose + a 1,3-β-D-glucan => a 1,3-β-D-glucan + UDP (EC 2.4.1.34)
   enzyme: callose synthase, encoded by SSPON.01G0041790-2C, SSPON.04G0000170-1P, SSPON.04G0023170-2D, SSPON.04G0035000-1D, SSPON.03G0009250-1A, SSPON.01G0001130-3D, SSPON.01G0001710-3D, SSPON.04G0036810-1D, SSPON.03G0013760-1A, SSPON.03G0013790-1A, SSPON.01G0041780-2D, SSPON.01G0041790-3D, SSPON.01G0034310-1B, SSPON.01G0034410-1B, SSPON.03G0031120-1B, SSPON.03G0009250-2B, SSPON.03G0033590-1B, SSPON.02G0017780-1A, SSPON.01G0016140-1P, SSPON.01G0016140-2B, SSPON.01G0041780-1B, SSPON.01G0041780-1P, SSPON.01G0041790-1B, SSPON.01G0041800-1B, SSPON.02G0022890-1A, SSPON.01G0001130-2C, SSPON.01G0001710-2C, SSPON.03G0031120-2C, SSPON.03G0013790-2C, SSPON.08G0000540-1A, SSPON.08G0000540-2B, SSPON.03G0009250-3D, SSPON.03G0031120-3D, SSPON.08G0000540-3C, SSPON.01G0001130-1A, SSPON.01G0001130-1P, SSPON.01G0001710-1A, SSPON.02G0022890-2C, SSPON.08G0000540-4D, SSPON.08G0027620-1C, SSPON.08G0027620-2D, SSPON.04G0014310-1A, SSPON.04G0023170-1B, SSPON.01G0016140-1A, SSPON.01G0016150-1A, SSPON.04G0027110-1B, SSPON.01G0001710-1P

Genes (47): SSPON.01G0041790-2C, SSPON.04G0000170-1P, SSPON.04G0023170-2D, SSPON.04G0035000-1D, SSPON.03G0009250-1A, SSPON.01G0001130-3D, SSPON.01G0001710-3D, SSPON.04G0036810-1D, SSPON.03G0013760-1A, SSPON.03G0013790-1A, SSPON.01G0041780-2D, SSPON.01G0041790-3D, SSPON.01G0034310-1B, SSPON.01G0034410-1B, SSPON.03G0031120-1B, SSPON.03G0009250-2B, SSPON.03G0033590-1B, SSPON.02G0017780-1A, SSPON.01G0016140-1P, SSPON.01G0016140-2B, SSPON.01G0041780-1B, SSPON.01G0041780-1P, SSPON.01G0041790-1B, SSPON.01G0041800-1B, SSPON.02G0022890-1A, SSPON.01G0001130-2C, SSPON.01G0001710-2C, SSPON.03G0031120-2C, SSPON.03G0013790-2C, SSPON.08G0000540-1A, SSPON.08G0000540-2B, SSPON.03G0009250-3D, SSPON.03G0031120-3D, SSPON.08G0000540-3C, SSPON.01G0001130-1A, SSPON.01G0001130-1P, SSPON.01G0001710-1A, SSPON.02G0022890-2C, SSPON.08G0000540-4D, SSPON.08G0027620-1C, SSPON.08G0027620-2D, SSPON.04G0014310-1A, SSPON.04G0023170-1B, SSPON.01G0016140-1A, SSPON.01G0016150-1A, SSPON.04G0027110-1B, SSPON.01G0001710-1P

Pathway name: 1,3-β-D-glucan biosynthesis

Identifier: PWY-6773
Synonyms: callose biosynthesis
Pathway class: Polysaccharide Biosynthesis
Evidence in the reference record: computational

Summary (from the reference record of this pathway):
Cell walls of higher plants contain callose, which is a linear homopolysaccharide made up a 1,3-β-D-glucan with β-1,6 branches. Callose plays an important role in many processes associated with plant development and in response to environmental stimuli in the form of abiotic and biotic stresses. Callose is also a transitory component of cell plate involved in the formation of new walls during cell division. It is a structural component of plasmodesmatal canals, and is also found in developing cell walls of fibre cells and cotton seed hairs [PMID 19410266]. The source for the sugar units for callose biosynthesis is UDP-D-glucose, and the main enzyme in callose biosynthesis is callose synthase. The molecular mechanism underlying callose biosynthesis is still poorly understood. Molecular studies have revealed a set of genes in Arabidopsis genome that catalyze and degrade callose [PMID 19286936]. 12 glucan synthase like (GSL) genes appear to be involved in male gametogenesis in Arabidopsis [PMID 18315544]. Two genes, GSL1 and GSL5, are also known to play a role in pollen development and fertility [PMID 16021399]. Callose is degraded by β-1,3-glucanases [PMID 11785931]. See [PMID 19816126] for a review.
